Organism: Rattus norvegicus (translated from human by orthology)
Evidence: text mining, prediction, high-throughput screens or automatic expansion of pathway diagrams; not curated as such by hand

Text-mined or predicted regulation:
- Gsk3b acts on [this gene product] [NetworKIN; PMID 17570479]
- Signalling regulators without a cited paper, each acts on [this gene product]: Mapk12 [Reactome]
- [this gene product] induces transcription of [this gene product] [ExTRI, ReMap, DoRothEA confidence D; PMID 1322293, 15037012, 18467660, 18727914, 21857655, 22972545, 2960975, 3864995, 9584174]
- A6HCS6 induces transcription of [this gene product] [ExTRI; PMID 2960975]
- A6HXD1 induces transcription of [this gene product] [ExTRI; PMID 9524124]
- Dbp (D site-binding protein) induces transcription of [this gene product] [ExTRI; PMID 3864995]
- Fos (Protein c-Fos) induces transcription of [this gene product] [ExTRI, PAZAR, DoRothEA confidence D; PMID 9632777]
- Id1 (DNA-binding protein inhibitor ID-1) induces transcription of [this gene product] [ExTRI; PMID 20191379]
- Id2 (DNA-binding protein inhibitor ID-2) induces transcription of [this gene product] [ExTRI; PMID 23536629]
- Myc (Myc proto-oncogene protein) induces transcription of [this gene product] [GEREDB, ReMap, DoRothEA confidence D; PMID 19881537]
- Nr0b2 (Nuclear receptor subfamily 0 group B member 2) induces transcription of [this gene product] [ExTRI; PMID 14752053]
- Sp1 (Transcription factor Sp1) induces transcription of [this gene product] [ExTRI; PMID 16951349]
- Sp3 induces transcription of [this gene product] [ExTRI; PMID 15118068]
- Tcf12 (Transcription factor 12) induces transcription of [this gene product] [ExTRI; PMID 9584174]
- Tfdp1 induces transcription of [this gene product] [ExTRI, ReMap, DoRothEA confidence D; PMID 1825349]
- Transcription factors without a cited paper, each regulates transcription of [this gene product]: A0A8I5ZMQ8, Esr1, Ets1, Foxa1, Hnf4a, Mitf, Tfap2c [PAZAR, DoRothEA confidence D]; A0A8I6GBK7, A6HRJ3, A6HTZ6, A6JL80, A6KCI3, Adnp, Arid3a, Bcl11a, Bhlhe40, Cebpz, Fli1, Hsf1, Irf9, Kdm5b, Max, Mbd2, Mynn, Nfkb1, Nfkb2, Nfya, Nr2f1, Pax5, Rbpj, Relb, Smad1, Smad5, Sp4, Yy1, Zbtb7a, Zfp1007l1, Zfp273l-ps1, Zkscan1, Znf143 [ReMap, DoRothEA confidence D]; A6HJ62, Ebf1 [HOCOMOCO, ReMap, DoRothEA confidence C]; Bcl6, Klf5 [HOCOMOCO, JASPAR, ReMap, DoRothEA confidence C]; E2f4 [ARACNe-GTEx, PAZAR, DoRothEA confidence D]; E2f6 [JASPAR, ReMap, DoRothEA confidence C]; Egr1, Zfp263 [PAZAR, ReMap, DoRothEA confidence B]; Ep300 [ENCODE-distal]; Irf3, Maz [ARACNe-GTEx, ReMap, DoRothEA confidence C]; Tcf7 [ARACNe-GTEx, HOCOMOCO, ReMap, DoRothEA confidence B]

Target: Tcf3
Identifier: A0A0G2K8L6